Organism: Pseudovirgaria hyperparasitica. Proteins placed by automatic annotation (unreviewed entries).

Sub-pathway: L-glutamate 5-semialdehyde from L-glutamate
Step 2 of 2: glutamate-5-semialdehyde dehydrogenase (EC 1.2.1.41). Genes: EJ05DRAFT_514738 (A0A6A6VX41)
  L-glutamate 5-semialdehyde + phosphate + NADP(+) = L-glutamyl 5-phosphate + NADPH + H(+) [RHEA:19541]

Sub-pathway: L-glutamate 5-semialdehyde from L-ornithine
Step 1 of 1: ornithine aminotransferase (EC 2.6.1.13). Genes: EJ05DRAFT_340459 (A0A6A6W8V8)
  a 2-oxocarboxylate + L-ornithine = L-glutamate 5-semialdehyde + an L-alpha-amino acid [RHEA:13877]

Sub-pathway: L-proline from L-glutamate 5-semialdehyde
Step 1 of 1: pyrroline-5-carboxylate reductase (EC 1.5.1.2). Genes: EJ05DRAFT_496173 (A0A6A6WMU7)
  L-proline + NADP(+) = (S)-1-pyrroline-5-carboxylate + NADPH + 2 H(+) [RHEA:14109]

Pathway: L-proline biosynthesis (amino-acid biosynthesis) in Pseudovirgaria hyperparasitica.
